Glutamicibacter_sp__S15_bc15__testmultiplegenomes_RAST_fbamodel_SEED_model (TheMEMOLab/SalmonMicrobialGenomeAtlas_SMGA): Synthesis and degradation of ketone bodies
Organism: Glutamicibacter sp.
3 reactions and 5 genes.
The model file names no subsystems; reactions are grouped by the subsystem or pathway that their identifiers have in BiGG, VMH, KEGG or MetaCyc, so a group may be only a fragment of its pathway.

- NAD + (R)-3-Hydroxybutanoate <=> NADH + H+ + Acetoacetate in the cytosol_0. 3 Hydroxybutanoate NAD plus oxidoreductase (EC 1.1.1.30), encoded by Glutamicibacter_sp._S15_bc15__testmultiplegenomes.RAST.CDS.196 or Glutamicibacter_sp._S15_bc15__testmultiplegenomes.RAST.CDS.3771.
- Succinyl-CoA + Acetoacetate => Succinate + Acetoacetyl-CoA in the cytosol_0. succinyl CoA acetoacetate CoA transferase (EC 2.8.3.5), encoded by Glutamicibacter_sp._S15_bc15__testmultiplegenomes.RAST.CDS.3790 or Glutamicibacter_sp._S15_bc15__testmultiplegenomes.RAST.CDS.3789.
- HMG-CoA <=> Acetyl-CoA + Acetoacetate in the cytosol_0. S 3 hydroxy 3 methylglutaryl CoA acetoacetate lyase acetyl CoA forming (EC 4.1.3.4), encoded by Glutamicibacter_sp._S15_bc15__testmultiplegenomes.RAST.CDS.282.